Adenosylcobalamin biosynthesis in Pseudobacter ginsenosidimutans

Class: Cofactor biosynthesis. Proteins placed by automatic annotation (unreviewed entries).

Sub-pathway: adenosylcobalamin from cob(II)yrinate a,c-diamide
Step 2 of 7: corrinoid adenosyltransferase (EC 2.5.1.17). Genes: EV199_2793 (A0A4Q7MSI6)
  2 cob(II)alamin + reduced [electron-transfer flavoprotein] + 2 ATP = 2 adenosylcob(III)alamin + 2 triphosphate + oxidized [electron-transfer flavoprotein] + 3 H(+) [RHEA:28671]
  2 cob(II)yrinate a,c diamide + reduced [electron-transfer flavoprotein] + 2 ATP = 2 adenosylcob(III)yrinate a,c-diamide + 2 triphosphate + oxidized [electron-transfer flavoprotein] + 3 H(+) [RHEA:11528]
Step 5 of 7: adenosylcobinamide-phosphate guanylyltransferase (EC 2.7.7.62); adenosylcobinamide kinase (EC 2.7.1.156). Genes: EV199_4232 (A0A4Q7MYK9)
  adenosylcob(III)inamide phosphate + GTP + H(+) = adenosylcob(III)inamide-GDP + diphosphate [RHEA:22712]
  adenosylcob(III)inamide + ATP = adenosylcob(III)inamide phosphate + ADP + H(+) [RHEA:15769]
  adenosylcob(III)inamide + GTP = adenosylcob(III)inamide phosphate + GDP + H(+) [RHEA:15765]
Step 7 of 7: adenosylcobinamide-GDP ribazoletransferase (EC 2.7.8.26). Genes: cobS (EV199_4229, A0A4Q7MYS0)
  alpha-ribazole + adenosylcob(III)inamide-GDP = adenosylcob(III)alamin + GMP + H(+) [RHEA:16049]
  alpha-ribazole 5'-phosphate + adenosylcob(III)inamide-GDP = adenosylcob(III)alamin 5'-phosphate + GMP + H(+) [RHEA:23560]
